Cellular respiration > oxidative phosphorylation > NADH dehydrogenase complex > non-core modules > carbonic anhydrase component (gamma-CA)
Aquilegia oxysepala, MapMan bin assignment (PLAZA 5.0)

Identifier: 2.4.1.4.10
Parent bin: Cellular respiration > oxidative phosphorylation > NADH dehydrogenase complex > non-core modules

Genes assigned to this bin (2):
- Aqoxy6G01150
- Aqoxy5G01589
